Arginine and proline metabolism in Catonella massiliensis
Subsystem of 2799636.3 (emmamglass/ProbioticsAndWomensHealth), a genome-scale metabolic model of Catonella massiliensis. It holds 18 reactions and 23 genes.
The model file names no subsystems; reactions are grouped by the subsystem or pathway that their identifiers have in BiGG, VMH, KEGG or MetaCyc, so a group may be only a fragment of its pathway.
The model names genes by KEGG entries, such as anr:Ana3638_01860. These are probably homologs, not this organism's own genes.

1. L-erythro-4-Hydroxyglutamate:2-oxoglutarate aminotransferase, EC 2.6.1.1, 2.6.1.23
   2-Oxoglutarate + (2S,4R)-2-amino-4-hydroxypentanedioate <=> L-Glutamate + (2R)-2-hydroxy-4-oxopentanedioate  (cytosol)
   Genes: anr:Ana3638_01860

2. Amino-Acid N-Acetyltransferase, EC 2.3.1.1
   Acetyl-CoA + L-Glutamate => N-Acetyl-L-glutamate + CoA + H+  (cytosol)
   Genes: mma:MM_1519

3. N4-Acetylaminobutanal:NAD+ oxidoreductase, EC 1.2.1.3
   N4-Acetylaminobutanal + H2O + NAD <=> 4-Acetamidobutanoate + NADH + 2 H+  (cytosol)
   Genes: aarg:Aargi30884_10040 or cbla:CBLAS_0428

4. 4-Aminobutyraldehyde:NAD+ oxidoreductase, EC 1.2.1.3
   4-Aminobutanal + H2O + NADP <=> GABA + NADPH + 2 H+  (cytosol)
   Genes: aarg:Aargi30884_10040 or cbla:CBLAS_0428

5. 1-pyrroline dehydrogenase, EC 1.2.1.-, 1.2.1.19, 1.2.1.3
   H2O + NAD + 4-Aminobutanal <=> NADH + 2 H+ + GABA  (cytosol)
   Genes: aarg:Aargi30884_10040 or cbla:CBLAS_0428

6. 5-Aminopentanoate:lipoate oxidoreductase (cyclizing), EC 1.21.4.1
   (R)-Lipoic acid + 5-Aminopentanoate <=> D-Proline + Dihydrolipoate  (cytosol)
   Genes: ccha:ELD05_12230 or gsa:FOC50_03415 or ccha:ELD05_12220

7. 4-Guanidinobutanamide amidohydrolase, EC 3.5.1.4
   4-Guanidinobutanamide + H2O => 4-Guanidinobutanoate + NH3  (cytosol)
   Genes: lagg:B0E33_10030 or fbt:D770_25305

8. ARGDC, EC 4.1.1.19
   L-Arginine + H+ <=> CO2 + Agmatine  (cytosol)
   Genes: anr:Ana3638_05670 or ert:EUR_04840

9. Agmatinase, EC 3.5.3.11
   Agmatine + H2O => Urea + Putrescine  (cytosol)
   Genes: chy:CHY_0471

10. Acetyl-Coa:Putrescine N-Acetyltransferase, EC 2.3.1.57
   Putrescine + Acetyl-CoA => N-Acetylputrescine + CoA + H+  (cytosol)
   Genes: pspo:PSPO_b1651 or pib:BBD41_22950 or hmu:Hmuk_3105 or bmae:DM78_474 or btf:YBT020_05125 or tped:TPE_0296 or fno:Fnod_1206

11. AGMATINE-DEIMINASE-RXN, EC 3.5.3.12
   H2O + Agmatine => NH3 + N-Carbamoylputrescine  (cytosol)
   Genes: pxv:FXF36_08525

12. N-Carbamoylputrescine amidohydrolase, EC 3.5.1.53
   N-Carbamoylputrescine + H2O + 2 H+ => CO2 + NH3 + Putrescine  (cytosol)
   Genes: bfi:CIY_29920

13. 1-pyrroline-5-carboxylate reductase, EC 1.5.1.2
   L-Proline + NADP <=> 1-Pyrroline-5-carboxylate + NADPH + 2 H+  (cytosol)
   Genes: fpla:A4U99_07255

14. 1-pyrroline-5-carboxylate reductase, EC 1.5.1.2
   NAD + L-Proline <=> NADH + 2 H+ + 1-Pyrroline-5-carboxylate  (cytosol)
   Genes: fpla:A4U99_07255

15. HPROa, EC 1.5.1.2
   trans-4-Hydroxy-L-proline + NAD <=> 3-Hydroxy-L-1-pyrroline-5-carboxylate + NADH + 2 H+  (cytosol)
   Genes: fpla:A4U99_07255

16. L-hydroxyproline dehydrogenase (NADP), EC 1.5.1.2
   NADP + trans-4-Hydroxy-L-proline <=> NADPH + 2 H+ + 3-Hydroxy-L-1-pyrroline-5-carboxylate  (cytosol)
   Genes: fpla:A4U99_07255

17. carboxyspermidine carboxy-lyase (spermidine-forming), EC 4.1.1.-, 4.1.1.96
   (2S)-2-amino-5-[(3-aminopropyl)amino]pentanoate + H+ => CO2 + Spermidine  (cytosol)
   Genes: pxv:FXF36_08530

18. carboxynorspermidine carboxy-lyase (norspermidine-forming), EC 4.1.1.-, 4.1.1.96
   (2S)-2-amino-4-[(3-aminopropyl)amino]butanoate + H+ => Bis(3-aminopropyl)amine + CO2  (cytosol)
   Genes: pxv:FXF36_08530